L-proline biosynthesis III (from L-ornithine)

Organism: Oryza sativa japonica
Source: OryzaCyc PMN 17 (computationally predicted pathway/genome database)

Reaction steps:
1. L-ornithine + 2-oxoglutarate <=> L-glutamate + L-glutamate 5-semialdehyde (EC 2.6.1.13; ORNITHINE-GLU-AMINOTRANSFERASE-RXN)
   no enzyme is linked to this step in the database
2. L-glutamate 5-semialdehyde <=> H+ + H2O + (S)-1-pyrroline-5-carboxylate (SPONTPRO-RXN; spontaneous)
3. (S)-1-pyrroline-5-carboxylate + NAD(P)H + 2 H+ => L-proline + NAD(P)+ (EC 1.5.1.2; PYRROLINECARBREDUCT-RXN)
   enzyme: pyrroline-5-carboxylate reductase, encoded by Os01g0948400

Genes (1): Os01g0948400

Identifier: PWY-3341
Pathway class: L-proline Biosynthesis
References: PMID 8022935, 9576796, 8103048, 15032841, 12602867, 14742440

Summary:
Supporting evidence for this pathway in Oryza sativa Japonica Group: This pathway is on the list of Ubiquitous Plant Pathways (UPP) that was generated for the COMET project, which includes pathways that are thought to be present in all or most land plants. All UPP pathways are automatically imported into databases regardless of Pathologic predictions. Summary from MetaCyc: In addition to be a major constituent of proteins, proline also acts as an osmotic protectant in bacteria, plants and animals that are under osmotic stress. In Arabidopsis, proline can account for up to 20% of the free amino acid pool after salt stress [PMID 8022935]. There are two alternative routes in proline biosynthesis in higher plants: the ornithine pathway (this pathway) and the glutamate pathway (L-proline biosynthesis I (from L-glutamate)). Both ornithine and glutamate are precursors of proline biosynthesis in microorganisms, plants and mammals. Many research activities have been devoted to understand the relative contributions of the two alternative pathways to the increased proline accumulations under stress. Measurement of free proline content and gene expression and enzyme activity levels from salt-stress treated plants [PMID 9576796] showed that in young Arabidopsis plants, both the ornithine and the glutamate pathways contribute to the increase of proline level during osmotic stress, whereas, in adult plants, only the glutamate pathway plays an important role in proline accumulation. The decreased ornithine aminotransferase (OAT) and increased pyrroline-5-carboxylate synthetase (P5CS) transcripts level in salt-stressed month bean plants suggested that the glutamate pathway is the major contributor in proline accumulation upon osmotic stress [PMID 8103048]. The same study also found that the glutamate pathway is upregulated under nitrogen limitation, whereas, the ornithine pathway is prominent under high nitrogen input. Studies of transcripts level of P5CS and OAT and their correlations with the free proline content in Medicago, however, suggested that both the ornithine and the glutamate pathways contribute to the osmotic stress-induced proline accumulation [PMID 15032841]. Abscisic acid (ABA) and salt stress stimulate proline biosynthesis in plants [PMID 12602867]. On the other hand, phospholipase D (PLD) was shown a negative regulator of proline biosynthesis in Arabidopsis thaliana [PMID 14742440].
